# Secondary metabolism > terpenoids > carotenoid biosynthesis > carotenes > phytoene synthase (PSY)

Organism: Spirodela polyrhiza
Source: MapMan bin assignment (PLAZA 5.0)

Genes assigned to this bin (2):
- Spipo1G0051600
- Spipo8G0020300

Identifier: 9.1.6.1.1
Parent bin: Secondary metabolism > terpenoids > carotenoid biosynthesis > carotenes
